One subsystem of EMBL GEMs Fimbriimonas ginsengisoli Gsoil 348, a genome-scale metabolic model of Fimbriimonas ginsengisoli Gsoil 348: 23 reactions and 22 genes.
The model file names no subsystems; reactions are grouped by the subsystem or pathway that their identifiers have in BiGG, VMH, KEGG or MetaCyc, so a group may be only a fragment of its pathway.

1. Adenylosuccinate synthase, EC 6.3.4.4
   L-Aspartate + GTP + IMP => N6-(1,2-Dicarboxyethyl)-AMP + GDP + 2 H+ + Phosphate  (cytosol)
   Genes: WP_025226032.1

2. Adenylsuccinate lyase, EC 4.3.2.2
   N6-(1,2-Dicarboxyethyl)-AMP <=> AMP + Fumarate  (cytosol)
   Genes: WP_025228729.1

3. Adenylosuccinate lyase, EC 4.3.2.2
   (S)-2-[5-Amino-1-(5-phospho-D-ribosyl)imidazole-4-carboxamido]succinate <=> 5-Amino-1-(5-Phospho-D-ribosyl)imidazole-4-carboxamide + Fumarate  (cytosol)
   Genes: WP_025228729.1

4. Phosphoribosylaminoimidazolecarboxamide formyltransferase, EC 2.1.2.3
   10-Formyltetrahydrofolate + 5-Amino-1-(5-Phospho-D-ribosyl)imidazole-4-carboxamide <=> 5-Formamido-1-(5-phospho-D-ribosyl)imidazole-4-carboxamide + 5,6,7,8-Tetrahydrofolate  (cytosol)
   Genes: WP_025225795.1

5. IMP cyclohydrolase, EC 3.5.4.10
   H2O + IMP <=> 5-Formamido-1-(5-phospho-D-ribosyl)imidazole-4-carboxamide  (cytosol)
   Genes: WP_025225795.1

6. Phosphoribosylglycinamide formyltransferase, EC 2.1.2.2
   10-Formyltetrahydrofolate + N1-(5-Phospho-D-ribosyl)glycinamide <=> N2-Formyl-N1-(5-phospho-D-ribosyl)glycinamide + H+ + 5,6,7,8-Tetrahydrofolate  (cytosol)
   Genes: WP_084179777.1

7. Phosphoribosylformylglycinamidine synthase, EC 6.3.5.3
   ATP + N2-Formyl-N1-(5-phospho-D-ribosyl)glycinamide + L-Glutamine + H2O => ADP + 2-(Formamido)-N1-(5-phospho-D-ribosyl)acetamidine + L-Glutamate + H+ + Phosphate  (cytosol)
   Genes: WP_025225908.1 or WP_038473356.1

8. Phosphoribosylaminoimidazole synthase, EC 6.3.3.1
   ATP + 2-(Formamido)-N1-(5-phospho-D-ribosyl)acetamidine => ADP + 5-amino-1-(5-phospho-D-ribosyl)imidazole + 2 H+ + Phosphate  (cytosol)
   Genes: WP_052548049.1

9. Aspartate carbamoyltransferase, EC 2.1.3.2
   L-Aspartate + Carbamoyl phosphate => N-Carbamoyl-L-aspartate + H+ + Phosphate  (cytosol)
   Genes: WP_025226203.1

10. Dihydroorotase, EC 3.5.2.3
   (S)-Dihydroorotate + H2O <=> N-Carbamoyl-L-aspartate + H+  (cytosol)
   Genes: WP_025226200.1 or WP_038472940.1 or WP_038473300.1

11. CTP synthase (glutamine), EC 6.3.4.2
   ATP + L-Glutamine + H2O + UTP => ADP + CTP + L-Glutamate + 2 H+ + Phosphate  (cytosol)
   Genes: WP_025226346.1

12. Dihydoorotic acid dehydrogenase (quinone8)
   (S)-Dihydroorotate + Ubiquinone-8 => Orotate + Ubiquinol-8  (cytosol)
   Genes: WP_025226194.1

13. Orotate phosphoribosyltransferase, EC 2.4.2.10
   Orotidine 5'-phosphate + Diphosphate <=> Orotate + 5-Phospho-alpha-D-ribose 1-diphosphate  (cytosol)
   Genes: WP_038473416.1

14. Glutamine phosphoribosyldiphosphate amidotransferase, EC 2.4.2.14
   L-Glutamine + H2O + 5-Phospho-alpha-D-ribose 1-diphosphate => L-Glutamate + Diphosphate + 5-Phospho-beta-D-ribosylamine  (cytosol)
   Genes: WP_025228110.1

15. Phosphoribosylglycinamide synthase, EC 6.3.4.13
   ATP + Glycine + 5-Phospho-beta-D-ribosylamine <=> ADP + N1-(5-Phospho-D-ribosyl)glycinamide + H+ + Phosphate  (cytosol)
   Genes: WP_025229254.1

16. Dihydroorotic acid (menaquinone-8)
   (S)-Dihydroorotate + Menaquinone 8 => Menaquinol 8 + Orotate  (cytosol)
   Genes: WP_025226194.1

17. Dihydoorotic acid dehydrogenase  irreversible, EC 1.3.99.11
   (S)-Dihydroorotate + O2 => Hydrogen peroxide + Orotate  (cytosol)
   Genes: WP_025226194.1

18. IMP dehydrogenase, EC 1.1.1.205
   H2O + IMP + NAD+ => H+ + NADH + Xanthosine 5'-phosphate  (cytosol)
   Genes: WP_025228169.1 or WP_025229696.1

19. GMP synthase, EC 6.3.5.2
   ATP + Ammonium + Xanthosine 5'-phosphate => AMP + GMP + 2 H+ + Diphosphate  (cytosol)
   Genes: WP_025228876.1

20. Guanylate kinase  GMPdATP, EC 2.7.4.8
   DATP + GMP <=> DADP + GDP  (cytosol)
   Genes: WP_038472890.1

21. GMP synthase, EC 6.3.5.2
   ATP + L-Glutamine + H2O + Xanthosine 5'-phosphate => AMP + L-Glutamate + GMP + 2 H+ + Diphosphate  (cytosol)
   Genes: WP_025228876.1

22. Orotidine-5'-phosphate decarboxylase, EC 4.1.1.23
   H+ + Orotidine 5'-phosphate => CO2 + UMP  (cytosol)
   Genes: WP_084179325.1

23. Phosphoribosylaminoimidazolesuccinocarboxamide synthase, EC 6.3.2.6
   5-amino-1-(5-phospho-D-ribosyl)imidazole-4-carboxylate + L-Aspartate + ATP => (S)-2-[5-Amino-1-(5-phospho-D-ribosyl)imidazole-4-carboxamido]succinate + ADP + H+ + Phosphate  (cytosol)
   Genes: WP_025229729.1

Subsystem: Purine and Pyrimidine Biosynthesis